Organism: Castanea mollissima. Proteins placed by automatic annotation (unreviewed entries).

Member: aldose 1-epimerase (EC 5.1.3.3). Genes: CMV_030455 (A0A8J4QCJ2), CMV_019031 (A0A8J4R3Q9), CMV_007999 (A0A8J4RD03), CMV_008000 (A0A8J4RTD8), CMV_002343 (A0A8J4RYP8)
  alpha-D-glucose = beta-D-glucose [RHEA:10264]
Member: hexokinase (EC 2.7.1.1). Genes: CMV_006008 (A0A8J4VTZ9)
  a D-hexose + ATP = a D-hexose 6-phosphate + ADP + H(+) [RHEA:22740]
  D-fructose + ATP = D-fructose 6-phosphate + ADP + H(+) [RHEA:16125]
Member: NAD(P)H dehydrogenase (quinone) (EC 1.6.5.2); NADH:ubiquinone reductase (non-electrogenic) (EC 1.6.5.9). Genes: CMV_016350 (A0A8J4R7A7)
  a quinone + NADH + H(+) = a quinol + NAD(+) [RHEA:46160]
  a ubiquinone + NADH + H(+) = a ubiquinol + NAD(+) [RHEA:23152]
Other members. Genes: CMV_010166 (A0A8J4RJH9), CMV_030568 (A0A8J4V9P8), CMV_020658 (A0A8J4VA23)

Pathway: hexose metabolism (carbohydrate metabolism) in Castanea mollissima.
